Organism: Lentilactobacillus kosonis. Proteins placed by automatic annotation (unreviewed entries).

Sub-pathway: phosphatidylglycerol from CDP-diacylglycerol
Step 1 of 2: CDP-diacylglycerol--glycerol-3-phosphate 1-phosphatidyltransferase (EC 2.7.8.5). Genes: NBRC111893_1902 (A0A401FN68)
  a CDP-1,2-diacyl-sn-glycerol + sn-glycerol 3-phosphate = a 1,2-diacyl-sn-glycero-3-phospho-(1'-sn-glycero-3'-phosphate) + CMP + H(+) [RHEA:12593]

Pathway: phosphatidylglycerol biosynthesis (phospholipid metabolism) in Lentilactobacillus kosonis.
